Vitamin B6 metabolism in Coraliomargarita sp. CAG:312 (metagenomic species pangenome msp_0503)
Subsystem of Gut microbiome atlas model msp_0503, a genome-scale metabolic model of Coraliomargarita sp. CAG:312 (metagenomic species pangenome msp_0503). It holds 10 reactions.
The model file names no subsystems; reactions are grouped by the subsystem or pathway that their identifiers have in BiGG, VMH, KEGG or MetaCyc, so a group may be only a fragment of its pathway.

reaction | equation | compartment | EC | gene rule | PMID
Pyridoxamine-5'-phosphate:oxygen oxidoreductase (deaminating) | H2O + O2 + Pyridoxamine phosphate → NH3 + Pyridoxal phosphate + H2O2 | cytosol | 1.4.3.5 | - | -
Pyridoxamine:oxygen oxidoreductase (deaminating) | H2O + O2 + PM → NH3 + H2O2 + Pyridoxal | cytosol | 1.4.3.5 | - | -
Pyridoxine:oxygen oxidoreductase (deaminating) | O2 + Pyridoxol → H2O2 + Pyridoxal | cytosol | 1.1.3.12, 1.4.3.5 | - | -
4-phospho-D-erythronate:NAD+ 2-oxidoreductase | NAD + 4-Phosphoerythronate ⇌ NADH + H+ + 2-Oxo-3-hydroxy-4-phosphobutanoate | cytosol | 1.1.1.290 | - | -
O-Phospho-4-hydroxy-L-threonine phospho-lyase (adding water) | H2O + 4-(Phosphonooxy)-threonine → Phosphate + H+ + 4-Hydroxy-L-threonine | cytosol | 4.2.3.1 | - | -
NAD-dependent threonine 4-phosphate dehydrogenase | NAD + 4-(Phosphonooxy)-threonine ⇌ NADH + H+ + 2-Amino-3-oxo-4-phosphonooxybutyrate | cytosol | 1.1.1.262 | - | -
rxn05116 | H+ + 2-Amino-3-oxo-4-phosphonooxybutyrate → CO2 + 3-Amino-2-oxopropyl phosphate | cytosol | - | - | -
pyridoxine 5'-phosphate synthase | 1-deoxy-D-xylulose5-phosphate + 3-Amino-2-oxopropyl phosphate → 2 H2O + Phosphate + 2 H+ + Pyridoxine phosphate | cytosol | 2.6.99.2 | - | -
Pyridoxine 5-phosphate:oxygen oxidoreductase (deaminating) | O2 + Pyridoxine phosphate → Pyridoxal phosphate + H2O2 | cytosol | 1.4.3.5 | - | -
rxn05144 | L-Glutamine + Glyceraldehyde3-phosphate + D-Ribulose5-phosphate → 3 H2O + Phosphate + Pyridoxal phosphate + L-Glutamate + 2 H+ | cytosol | - | - | -